A KEGG organism pathway
Organism: Zerene cesonia (dogface butterfly) (Eukaryotes > Animals > Insects > Lepidoptera)
The steps and any description are KEGG's general ones. This genome's genes are matched to them by orthology.

## Genes
* Roc1a (119833226): RING-box protein 1A [K03868; EC 2.3.2.32]
* Cul4 (119838764): cullin-4A [K10609]
* pic (119828623): LOW QUALITY PROTEIN: DNA damage-binding protein 1 [K10610]
* Xpc (119833635): DNA repair protein complementing XP-C cells homolog [K10838]
* Rad23 (119835151): UV excision repair protein RAD23 homolog A [K10839]
* 119839358: caltractin-like [K10840]
* 119832576: DNA excision repair protein ERCC-6-like [K10841]
* RpII215 (119829232): DNA-directed RNA polymerase II subunit RPB1 [K03006; EC 2.7.7.6]
* RpII140 (119839564): DNA-directed RNA polymerase II subunit RPB2 [K03010; EC 2.7.7.6]
* RpII33 (119828692): DNA-directed RNA polymerase II subunit RPB3 [K03011]
* Polr2D (119830765): DNA-directed RNA polymerase II subunit Rpb4 [K03012]
* Rpb5 (119831714): DNA-directed RNA polymerases I, II, and III subunit RPABC1 [K03013]
* RpII18 (119828927): DNA-directed RNA polymerases I, II, and III subunit RPABC2 [K03014]
* Rpb7 (119828861): DNA-directed RNA polymerase II subunit RPB7 [K03015]
* Rpb8 (119839314): DNA-directed RNA polymerases I, II, and III subunit RPABC3 [K03016]
* RpII15 (119830119): DNA-directed RNA polymerase II subunit RPB9 [K03017]
* Rpb10 (119837571): DNA-directed RNA polymerases I, II, and III subunit RPABC5 [K03007]
* Rpb12 (119829716): DNA-directed RNA polymerases I, II, and III subunit RPABC4 [K03009]
* Rpb11 (119834912): DNA-directed RNA polymerase II subunit RPB11 [K03008]
* Polr2M (119835300): uncharacterized protein LOC119835300 [K21987]
* Mat1 (119836810): CDK-activating kinase assembly factor MAT1 [K10842]
* CycH (119839128): cyclin-H [K06634]
* hay (119840753): general transcription and DNA repair factor IIH helicase subunit XPB [K10843; EC 5.6.2.4]
* Xpd (119839182): general transcription and DNA repair factor IIH helicase subunit XPD [K10844; EC 5.6.2.3]
* Tfb5 (119840100): general transcription factor IIH subunit 5 [K10845]
* Tfb1 (119829110): general transcription factor IIH subunit 1 [K03141]
* Ssl1 (119830885): general transcription factor IIH subunit 2 [K03142]
* Tfb4 (119837953): general transcription factor IIH subunit 3 [K03143]
* mrn (119831612): general transcription factor IIH subunit 4 [K03144]
* Xpac (119829414): DNA repair protein complementing XP-A cells homolog [K10847]
* RpA-70 (119830814): replication protein A 70 kDa DNA-binding subunit [K07466]
* RPA2 (119830627): replication protein A 32 kDa subunit [K10739]
* 119834610: DNA repair endonuclease XPF-like isoform X1 [K10848; EC 3.1.-.-]
* mei-9 (119834611): DNA repair endonuclease XPF-like [K10848; EC 3.1.-.-]
* Ercc1 (119840398): DNA excision repair protein ERCC-1 [K10849]
* PolD1 (119834992): DNA polymerase delta catalytic subunit [K02327; EC 2.7.7.7]
* PolD2 (119828312): DNA polymerase delta subunit 2 [K02328]
* PolD3 (119836798): DNA polymerase delta subunit 3 [K03504]
* DNApol-epsilon255 (119828842): DNA polymerase epsilon catalytic subunit 1 [K02324; EC 2.7.7.7]
* DNApol-epsilon58 (119836786): DNA polymerase epsilon subunit 2 [K02325; EC 2.7.7.7]
* Chrac-14 (119836013): DNA polymerase epsilon subunit 3 [K02326; EC 2.7.7.7]
* PolE4 (119831138): DNA polymerase epsilon subunit 4 [K03506; EC 2.7.7.7]
* Pcna (119831191): proliferating cell nuclear antigen isoform X1 [K04802]
* Gnf1 (119830291): replication factor C subunit 1 [K10754]
* 119830307: replication factor C subunit 4 isoform X1 [K10755]
* RfC4 (119837405): replication factor C subunit 2 [K10755]
* RfC3 (119830714): replication factor C subunit 5 isoform X1 [K10756]
* RfC38 (119833909): replication factor C subunit 3 [K10756]
* 119837041: DNA ligase 1-like [K10747; EC 6.5.1.1, 6.5.1.6, 6.5.1.7]
* 119837218: DNA ligase 1-like [K10747; EC 6.5.1.1, 6.5.1.6, 6.5.1.7]

Name of this pathway: Nucleotide excision repair - Zerene cesonia (dogface butterfly)
KEGG pathway zce03420
Class: Genetic Information Processing > Replication and repair

Nucleotide excision repair (NER) is a mechanism to recognize and repair bulky DNA damage caused by compounds, environmental carcinogens, and exposure to UV-light. In humans hereditary defects in the NER pathway are linked to at least three diseases: xeroderma pigmentosum (XP), Cockayne syndrome (CS), and trichothiodystrophy (TTD). The repair of damaged DNA involves at least 30 polypeptides within two different sub-pathways of NER known as transcription-coupled repair (TCR-NER) and global genome repair (GGR-NER). TCR refers to the expedited repair of lesions located in the actively transcribed strand of genes by RNA polymerase II (RNAP II). In GGR-NER the first step of damage recognition involves XPC-hHR23B complex together with XPE complex (in prokaryotes, uvrAB complex). The following steps of GGR-NER and TCR-NER are similar.
